XMP biosynthesis via de novo pathway in Sagittula marina

Class: Purine metabolism. Proteins placed by automatic annotation (unreviewed entries).

Sub-pathway: XMP from IMP
Step 1 of 1: IMP dehydrogenase (EC 1.1.1.205). Genes: guaB (GGQ68_001401, A0A7W6DLL2)
  IMP + NAD(+) + H2O = XMP + NADH + H(+) [RHEA:11708]
